Organism: Lotus japonicus
Source: MapMan bin assignment (PLAZA 5.0)

Linker histone (7):
Lj5g0015872, Lj1g0017141, Lj2g0027402, Lj5g0017035, Lj1g0014482, Lj5g0019674, Lj1g0021056

MapMan bin: Chromatin organisation > chromatin structure > DNA bridging
Identifier: 12.1.2
Parent bin: Chromatin organisation > chromatin structure
Child terms with annotated genes: Chromatin organisation > chromatin structure > DNA bridging > linker histone (H1) (7)
